Thiamine diphosphate biosynthesis in Agromyces mariniharenae

Class: Cofactor biosynthesis. Proteins placed by automatic annotation (unreviewed entries).

Sub-pathway: thiamine diphosphate from thiamine phosphate
Step 1 of 1: thiamine-phosphate kinase (EC 2.7.4.16). Genes: thiL (FYC51_15600, A0A5S4UZT0)
  thiamine phosphate + ATP = thiamine diphosphate + ADP [RHEA:15913]
